Malonyl-CoA biosynthesis in Winogradskyella jejuensis

Class: Lipid metabolism. Proteins placed by automatic annotation (unreviewed entries).

Sub-pathway: malonyl-CoA from acetyl-CoA
Step 1 of 1: biotin carboxylase (EC 6.3.4.14). Genes: SAMN05444148_1048 (A0A1M5N034)
  N(6)-biotinyl-L-lysyl-[protein] + hydrogencarbonate + ATP = N(6)-carboxybiotinyl-L-lysyl-[protein] + ADP + phosphate + H(+) [RHEA:13501]
Step 1 of 1: acetyl-CoA carboxytransferase (EC 2.1.3.15). Genes: accA (SAMN05444148_0010, A0A1M5JGJ3), accD (SAMN05444148_0559, A0A1M5L9A8)
  N(6)-carboxybiotinyl-L-lysyl-[protein] + acetyl-CoA = N(6)-biotinyl-L-lysyl-[protein] + malonyl-CoA [RHEA:54728]

Not placed at a step:
Other members. Genes: SAMN05444148_2563 (A0A1M5UQA1)
